Organism: Paraburkholderia phenazinium. Proteins placed by automatic annotation (unreviewed entries).

Sub-pathway: dUMP from dCTP (dUTP route)
Step 1 of 2: dCTP deaminase (EC 3.5.4.13). Genes: dcd (SAMN05444165_7086, A0A1N6LFM8)
  dCTP + H2O + H(+) = dUTP + NH4(+) [RHEA:22680]
Step 2 of 2: dUTP diphosphatase (EC 3.6.1.23). Genes: dut (SAMN05444165_5648, A0A1N6L2F3)
  dUTP + H2O = dUMP + diphosphate + H(+) [RHEA:10248]

Pathway: dUMP biosynthesis (pyrimidine metabolism) in Paraburkholderia phenazinium.
